Oxidoreductases: acting on the CH-NH2 group of donors (EC 1.4) in the metabolic network seed_Seed257313_1 of Bordetella pertussis (strain Tohama I / ATCC BAA-589 / NCTC 13251)

- L-Glutamate:NADP+ oxidoreductase (deaminating) (rxn00184): NADP(+) + L-glutamate + H2O <=> 2-oxoglutarate + NADPH + H(+) + NH4(+) [cytoplasm]. Genes: peg.1633 or peg.319. EC 1.4.1.4, 1.4.1.3
- L-Glutamate:NADP+ oxidoreductase (transaminating) (rxn00085): NADP(+) + 2 L-glutamate <=> 2-oxoglutarate + NADPH + H(+) + L-glutamine [cytoplasm]. Genes: peg.3326 and peg.3327. EC 1.4.1.13
- glycine:oxygen oxidoreductase (deaminating) (rxn00269): glycine + O2 + H2O => glyoxylate + NH4(+) + H2O2 [cytoplasm]. Genes: peg.1929. EC 1.4.3.19
- Pyridoxine 5-phosphate:oxygen oxidoreductase (rxn00209): pyridoxine 5'-phosphate + O2 => pyridoxal 5'-phosphate + H2O2 [cytoplasm]. Genes: peg.2870. EC 1.4.3.5
- Pyridoxamine-5'-phosphate:oxygen oxidoreductase (deaminating) (rxn00208): pyridoxamine 5'-phosphate + O2 + H2O => pyridoxal 5'-phosphate + NH4(+) + H2O2 [cytoplasm]. Genes: peg.2870. EC 1.4.3.5
- glycine oxidase (rxn07295): glycine => 2-iminoacetate [cytoplasm]. Genes: peg.1929. EC 1.4.3.19
- glycine:lipoylprotein oxidoreductase (decarboxylating and acceptor-aminomethylating) (rxn06377): glycine + Lipoylprotein => CO2 + S Aminomethyldihydrolipoylprotein [cytoplasm]. Genes: peg.166. EC 1.4.4.2
- L-glutamate:NAD+ oxidoreductase (deaminating) (rxn00182): NADH + 2-oxoglutarate + H(+) + NH4(+) <=> NAD(+) + L-glutamate + H2O [cytoplasm]. Genes: peg.1633. EC 1.4.1.3, 1.4.1.2
- D-Amino acid dehydrogenase (rxn08291): D-alanine + FAD + H2O <=> FADH2 + 2 H(+) + pyruvate + NH4(+) [cytoplasm]. Genes: peg.1600 or peg.2657 or peg.3686. EC 1.4.99.1
- L-aspartate:oxygen oxidoreductase (rxn00338): L-aspartate + O2 => Iminoaspartate + H2O2 [cytoplasm]. EC 1.4.3.16
